One subsystem of AGORA2 Leuconostoc mesenteroides subsp mesenteroides ATCC 8293, a genome-scale metabolic model of Leuconostoc mesenteroides subsp mesenteroides ATCC 8293, version 2.01: 10 reactions and 7 genes.
Reactions are grouped by the subsystem they have in other AGORA2 strains.

1. N-Acetylglucosamine-6-Phosphate Deacetylase, EC 3.5.1.25
   N-acetyl-D-glucosamine 6-phosphate(2-) + H2O → Acetate + D-Glucosamine 6-phosphate  (cytoplasm)
   Genes: nagA [LEUM_RS02070] or nagA [WP_041775259.1]

2. Glucosamine-6-Phosphate Deaminase, EC 3.5.99.6
   D-Glucosamine 6-phosphate + H2O → D-Fructose 6-phosphate + Ammonium  (cytoplasm)
   Genes: nagB [WP_010285057.1] or nagB [LEUM_RS01715]

3. Glutamine-Fructose-6-Phosphate Transaminase, EC 2.6.1.16
   D-Fructose 6-phosphate + L-glutamine → D-Glucosamine 6-phosphate + L-glutamate  (cytoplasm)
   Genes: 203120.7.680.peg

4. UDPglucosamine 4-epimerase
   UDP-glucosamine ⇌ UDP-galactosamine  (cytoplasm)
   Genes: galE [LEUM_RS05210] or galE [LEUM_RS01370]

5. UDP-N-Acetylglucosamine Diphosphorylase, EC 2.7.7.23
   N-Acetyl-D-glucosamine 1-phosphate + H+ + UTP → Diphosphate + UDP-N-acetyl-alpha-D-glucosamine(2-)  (cytoplasm)
   Genes: 203120.7.1596_5_4.peg

6. UDP-N-acetylglucosamine 2-epimerase, EC 5.1.3.14
   UDP-N-acetyl-alpha-D-glucosamine(2-) ⇌ UDP-N-acetyl-D-mannosamine  (cytoplasm)

7. beta-1,4-N-acetylmannosaminyltransferase, EC 2.4.1.187
   UDP-N-acetyl-D-mannosamine + Undecaprenyl diphospho N-acetyl-glucosamine ⇌ N-Acetyl-beta-D-mannosaminyl-1,4-N-acetyl-D- glucosaminyldiphosphoundecaprenol + H+ + UDP  (cytoplasm)

8. UDP-N-Acetylglucosamine 4-Epimerase, EC 5.1.3.7
   UDP-N-acetyl-alpha-D-glucosamine(2-) ⇌ UDP-N-acetyl-D-galactosamine(2-)  (cytoplasm)
   Genes: galE [LEUM_RS01370] or galE [LEUM_RS05210]

9. UDP-N-acetylglucosamine 1-carboxyvinyltransferase (EC 2.5.1.7)
   Phosphoenolpyruvate + UDP-N-acetyl-alpha-D-glucosamine(2-) ⇌ phosphate + UDP-N-acetyl-3-O-(1-carboxyvinyl)-D-glucosamine  (cytoplasm)
   Genes: LEUM_RS02190 or LEUM_RS02190 [WP_011679296.1]

10. UDPgalactopyranose mutase, EC 5.4.99.9
   UDP-D-galactose(2-) → UDP-D-galacto-1,4-furanose  (cytoplasm)
   Genes: glf [LEUM_RS06845] or glf [WP_011680092.1]

Subsystem: Aminosugar metabolism